Pathway: Nitrogen metabolism - Nocardioides renjunii
KEGG pathway nrn00910
Organism: Nocardioides renjunii (Prokaryotes > Bacteria > Actinomycetota > Nocardioides)
Genes are placed on KEGG's reference pathway by orthology. The organism may not use every step.
Only part of this genome's gene assignments is listed here.
Class: Metabolism > Energy metabolism

## Reactions
  Carbamoyl phosphate => Carbamate. ATP + Carbamate <=> ADP + Carbamoyl phosphate (R01395, EC 2.7.2.2). Catalysed by carbamate kinase: arcC (SHK17_05875).
  L-Glutamate <=> Ammonia. L-Glutamate + NADP+ + H2O <=> 2-Oxoglutarate + Ammonia + NADPH + H+ (R00248, EC 1.4.1.13). Catalysed by glutamate synthase (NADPH) large chain: gltB (SHK17_09070).
  L-Glutamine => L-Glutamate. 2 L-Glutamate + NADP+ <=> L-Glutamine + 2-Oxoglutarate + NADPH + H+ (R00114, EC 1.4.1.13). Catalysed by glutamate synthase (NADPH) large chain: gltB.
  CO2 => HCO3-. HCO3- + H+ <=> CO2 + H2O (R10092, EC 4.2.1.1). Catalysed by carbonic anhydrase: SHK17_09400.
